Murein Recycling in Dechloromonas aromatica RCB
Subsystem of EMBL GEMs Dechloromonas aromatica RCB, a genome-scale metabolic model of Dechloromonas aromatica RCB. It holds 26 reactions and 24 genes.
The model file names no subsystems; reactions are grouped by the subsystem or pathway that their identifiers have in BiGG, VMH, KEGG or MetaCyc, so a group may be only a fragment of its pathway.

1. L-alanyl-gamma-L-glutamate peptidase (LALGP), EC 3.4.13.18
   L-alanine-L-glutamate + H2O -> L-Alanine + L-Glutamate  (cytosol)
   Genes: WP_011287471.1

2. Murein D,D-endopeptidase (murein5px4p) (periplasm) (MDDEP3pp)
   H2O + Two disacharide linked murein units, pentapeptide crosslinked tetrapeptide (A2pm->D-ala) (middle of chain) -> Two linked disacharide pentapeptide and tetrapeptide murein units (uncrosslinked, middle of chain)  (periplasm)
   Genes: WP_011286189.1 or WP_011286432.1

3. Murein D,D-endopeptidase (murein4px4px4p) (periplasm) (MDDEP4pp)
   H2O + Three disacharide linked murein units (tetrapeptide crosslinked tetrapeptide (A2pm->D-ala) & tetrapeptide corsslinked tetrapeptide (A2pm->D-ala)) (middle of chain) -> Three disacharide linked murein units (tetrapeptide crosslinked tetrapeptide (A2pm->D-ala), one uncrosslinked tetrapaptide) (middle of chain)  (periplasm)
   Genes: WP_011286189.1 or WP_011286432.1

4. Murein lytic transglycosylase (murein4px4p4p) (periplasm) (MLTGY4pp)
   Three disacharide linked murein units (tetrapeptide crosslinked tetrapeptide (A2pm->D-ala), one uncrosslinked tetrapaptide) (middle of chain) -> N-Acetyl-D-glucosamine(anhydrous)N-Acetylmuramyl-tetrapeptide + Two disacharide linked murein units, tetrapeptide corsslinked tetrapeptide (A2pm->D-ala) (middle of chain)  (periplasm)
   Genes: WP_011287062.1 or WP_011287079.1 or WP_011288252.1 or WP_011288946.1 or WP_011289258.1 or WP_011289429.1 or WP_011289852.1

5. N-Acetyl-D-glucosamine(anhydrous)N-Acetylmuramyl-tetrapeptide amidase (periplasm) (AGM4PApp)
   N-Acetyl-D-glucosamine(anhydrous)N-Acetylmuramyl-tetrapeptide + H2O -> L-alanine-D-glutamate-meso-2,6-diaminoheptanedioate-D-alanine + N-Acetyl-D-glucosamine(anhydrous)N-Acetylmuramic acid  (periplasm)
   Genes: WP_011285812.1 or WP_011288777.1

6. GlcNAc-anhMurNAc transport in via proton symport (periplasm) (AGMt2pp)
   N-Acetyl-D-glucosamine(anhydrous)N-Acetylmuramic acid [periplasm] + H+ [periplasm] -> N-Acetyl-D-glucosamine(anhydrous)N-Acetylmuramic acid [cytosol] + H+ [cytosol]
   Genes: WP_011285897.1

7. N-Acetyl-D-glucosamine(anhydrous)N-Acetylmuramyl beta -1,4-N-acetylglucosaminidase (AGMH)
   N-Acetyl-D-glucosamine(anhydrous)N-Acetylmuramic acid + H2O -> N-Acetyl-D-glucosamine + 1,6-anhydrous-N-Acetylmuramate  (cytosol)
   Genes: WP_011286350.1 or WP_011287781.1

8. N-acetylglucosamine kinase (ACGAMK), EC 2.7.1.59
   N-Acetyl-D-glucosamine + ATP -> N-Acetyl-D-glucosamine 6-phosphate + ADP + H+  (cytosol)

9. 1,6-anhydrous-N-Acetylmuramate kinase (ANHMK)
   1,6-anhydrous-N-Acetylmuramate + ATP + H2O -> N-acetylmuramate 6-phosphate + ADP + H+  (cytosol)

10. GlcNAc-anhMurNAc tetrapeptide transport in via proton symport (periplasm) (AGM4Pt2pp)
   N-Acetyl-D-glucosamine(anhydrous)N-Acetylmuramyl-tetrapeptide [periplasm] + H+ [periplasm] -> N-Acetyl-D-glucosamine(anhydrous)N-Acetylmuramyl-tetrapeptide [cytosol] + H+ [cytosol]
   Genes: WP_011285897.1

11. N-Acetyl-D-glucosamine(anhydrous)N-Acetylmuramyl-tetrapeptide amidase (AGM4PA)
   N-Acetyl-D-glucosamine(anhydrous)N-Acetylmuramyl-tetrapeptide + H2O -> L-alanine-D-glutamate-meso-2,6-diaminoheptanedioate-D-alanine + N-Acetyl-D-glucosamine(anhydrous)N-Acetylmuramic acid  (cytosol)
   Genes: WP_011286428.1

12. UDP-N-acetylmuramate:L-alanyl-gamma-D-glutamyl-meso-diaminopimelate-D-alanine ligase (UM4PL)
   L-alanine-D-glutamate-meso-2,6-diaminoheptanedioate-D-alanine + ATP + UDP-N-acetylmuramate -> ADP + H+ + Phosphate + UDP-N-acetylmuramoyl-L-alanyl-D-gamma-glutamyl-meso-2,6-diaminopimelate-D-alanine  (cytosol)
   Genes: WP_011289665.1

13. UDP-N-acetylmuramoyl-L-alanyl-D-gamma-glutamyl-meso-2,6-diaminopimelate-D-alanine L,D-carboxypeptidase (UM4PCP)
   H2O + UDP-N-acetylmuramoyl-L-alanyl-D-gamma-glutamyl-meso-2,6-diaminopimelate-D-alanine -> D-Alanine + UDP-N-acetylmuramoyl-L-alanyl-D-gamma-glutamyl-meso-2,6-diaminopimelate  (cytosol)

14. N-Acetyl-D-glucosamine(anhydrous)N-Acetylmuramyl-tetrapeptide beta -1,4-N-acetylglucosaminidase (AGM4PH)
   N-Acetyl-D-glucosamine(anhydrous)N-Acetylmuramyl-tetrapeptide + H2O -> N-Acetyl-D-glucosamine + 1,6-anhydrous-N-Acetylmuramyl-tetrapeptide  (cytosol)
   Genes: WP_011286350.1 or WP_011287781.1

15. Anhydrous-N-Acetylmuramyl-tetrapeptide amidase (AM4PA)
   1,6-anhydrous-N-Acetylmuramyl-tetrapeptide + H2O -> L-alanine-D-glutamate-meso-2,6-diaminoheptanedioate-D-alanine + 1,6-anhydrous-N-Acetylmuramate  (cytosol)
   Genes: WP_011286428.1

16. Murein D,D-endopeptidase (murein4px4p) (periplasm) (MDDEP1pp)
   H2O + Two disacharide linked murein units, tetrapeptide corsslinked tetrapeptide (A2pm->D-ala) (middle of chain) -> Two linked disacharide tetrapeptide murein units (uncrosslinked, middle of chain)  (periplasm)
   Genes: WP_011286189.1 or WP_011286432.1

17. Murein lytic transglycosylase (murein4p4p) (periplasm) (MLTGY1pp)
   Two linked disacharide tetrapeptide murein units (uncrosslinked, middle of chain) -> 2 N-Acetyl-D-glucosamine(anhydrous)N-Acetylmuramyl-tetrapeptide  (periplasm)
   Genes: WP_011287062.1 or WP_011287079.1 or WP_011288252.1 or WP_011288946.1 or WP_011289258.1 or WP_011289429.1 or WP_011289852.1

18. Murein L,D-endopeptidase (murein5px3p) (periplasm) (MLDEP2pp)
   H2O + Two disacharide linked murein units, pentapeptide corsslinked tripeptide (A2pm->A2pm) (middle of chain) -> Two linked disacharide pentapeptide and tripeptide murein units (uncrosslinked, middle of chain)  (periplasm)
   Genes: WP_011286375.1 or WP_011287756.1 or WP_011288817.1 or WP_011289178.1 or WP_011289214.1 or WP_011289444.1 or WP_011289446.1

19. Murein lytic transglycosylase (murein4p3p) (periplasm) (MLTGY2pp)
   Two linked disacharide tetrapeptide and tripeptide murein units (uncrosslinked, middle of chain) -> N-Acetyl-D-glucosamine(anhydrous)N-Acetylmuramyl-tripeptide + N-Acetyl-D-glucosamine(anhydrous)N-Acetylmuramyl-tetrapeptide  (periplasm)
   Genes: WP_011287062.1 or WP_011287079.1 or WP_011288252.1 or WP_011288946.1 or WP_011289258.1 or WP_011289429.1 or WP_011289852.1

20. N-Acetyl-D-glucosamine(anhydrous)N-Acetylmuramyl-tripeptide amidase (periplasm) (AGM3PApp)
   N-Acetyl-D-glucosamine(anhydrous)N-Acetylmuramyl-tripeptide + H2O -> L-alanine-D-glutamate-meso-2,6-diaminoheptanedioate + N-Acetyl-D-glucosamine(anhydrous)N-Acetylmuramic acid  (periplasm)
   Genes: WP_011285812.1 or WP_011288777.1

21. GlcNAc-anhMurNAc tripeptide transport in via proton symport (periplasm) (AGM3Pt2pp)
   N-Acetyl-D-glucosamine(anhydrous)N-Acetylmuramyl-tripeptide [periplasm] + H+ [periplasm] -> N-Acetyl-D-glucosamine(anhydrous)N-Acetylmuramyl-tripeptide [cytosol] + H+ [cytosol]
   Genes: WP_011285897.1

22. N-Acetyl-D-glucosamine(anhydrous)N-Acetylmuramyl-tripeptide amidase (AGM3PA)
   N-Acetyl-D-glucosamine(anhydrous)N-Acetylmuramyl-tripeptide + H2O -> L-alanine-D-glutamate-meso-2,6-diaminoheptanedioate + N-Acetyl-D-glucosamine(anhydrous)N-Acetylmuramic acid  (cytosol)
   Genes: WP_011286428.1

23. UDP-N-acetylmuramate:L-alanyl-gamma-D-glutamyl-meso-diaminopimelate ligase (UM3PL)
   L-alanine-D-glutamate-meso-2,6-diaminoheptanedioate + ATP + UDP-N-acetylmuramate -> ADP + H+ + Phosphate + UDP-N-acetylmuramoyl-L-alanyl-D-gamma-glutamyl-meso-2,6-diaminopimelate  (cytosol)
   Genes: WP_011289665.1

24. N-Acetyl-D-glucosamine(anhydrous)N-Acetylmuramyl-tripeptide beta -1,4-N-acetylglucosaminidase (AGM3PH)
   N-Acetyl-D-glucosamine(anhydrous)N-Acetylmuramyl-tripeptide + H2O -> N-Acetyl-D-glucosamine + 1,6-anhydrous-N-Acetylmuramyl-tripeptide  (cytosol)
   Genes: WP_011286350.1 or WP_011287781.1

25. Anhydrous-N-Acetylmuramyl-tripeptide amidase (AM3PA)
   1,6-anhydrous-N-Acetylmuramyl-tripeptide + H2O -> L-alanine-D-glutamate-meso-2,6-diaminoheptanedioate + 1,6-anhydrous-N-Acetylmuramate  (cytosol)
   Genes: WP_011286428.1

26. Murein lytic transglycosylase (murein3p3p) (periplasm) (MLTGY3pp)
   Two linked disacharide tripeptide murein units (uncrosslinked, middle of chain) -> 2 N-Acetyl-D-glucosamine(anhydrous)N-Acetylmuramyl-tripeptide  (periplasm)
   Genes: WP_011287062.1 or WP_011287079.1 or WP_011288252.1 or WP_011288946.1 or WP_011289258.1 or WP_011289429.1 or WP_011289852.1

Genes: WP_011286428.1, WP_011285812.1, WP_011288777.1, WP_011286350.1, WP_011287781.1, WP_011285897.1, WP_011287471.1, WP_011286189.1, WP_011286432.1, WP_011286375.1, WP_011287756.1, WP_011288817.1, WP_011289178.1, WP_011289214.1, WP_011289444.1, WP_011289446.1, WP_011287062.1, WP_011287079.1, WP_011288252.1, WP_011288946.1, WP_011289258.1, WP_011289429.1, WP_011289852.1, WP_011289665.1